Organism: Oryza sativa ssp. indica
Source: MapMan bin assignment (PLAZA 5.0)

Genes assigned to this bin (2):
- OsR498G0611496300.01
- OsR498G1120152900.01

MapMan bin: Carbohydrate metabolism > oxidative pentose phosphate pathway > oxidative phase > 6-phosphogluconate dehydrogenase
Identifier: 3.9.1.3
Parent bin: Carbohydrate metabolism > oxidative pentose phosphate pathway > oxidative phase
